Entner-Doudoroff pathway in Bombilactobacillus bombi BI-2.5

Genome GCF_003522965.1 (Bacilli); 1 of 1 orthologous groups present.

- Eda, 2-keto-3-deoxy-6-phosphogluconate aldolase (COG0800; EC 4.1.2.14): DS830_RS08880 (WP_162887537.1, 217 aa)
